A KEGG organism pathway
Organism: Enterococcus raffinosus (Prokaryotes > Bacteria > Bacilli > Enterococcus)
The steps and any description are KEGG's general ones. This genome's genes are matched to them by orthology.

Reaction sequence 1
1) L-Aspartate => 4-Phospho-L-aspartate. ATP + L-Aspartate <=> ADP + 4-Phospho-L-aspartate (R00480, EC 2.7.2.4). Catalysed by aspartate kinase: J9537_03260.
2) 4-Phospho-L-aspartate => L-Aspartate 4-semialdehyde. L-Aspartate 4-semialdehyde + Orthophosphate + NADP+ <=> 4-Phospho-L-aspartate + NADPH + H+ (R02291, EC 1.2.1.11). Catalysed by aspartate-semialdehyde dehydrogenase: J9537_02950.
3) L-Aspartate 4-semialdehyde => (2S,4S)-4-Hydroxy-2,3,4,5-tetrahydrodipicolinate. L-Aspartate 4-semialdehyde + Pyruvate <=> (2S,4S)-4-Hydroxy-2,3,4,5-tetrahydrodipicolinate + H2O (R10147, EC 4.3.3.7). Catalysed by 4-hydroxy-tetrahydrodipicolinate synthase: J9537_15370, dapA (J9537_19910).
4) (2S,4S)-4-Hydroxy-2,3,4,5-tetrahydrodipicolinate => 2,3,4,5-Tetrahydrodipicolinate. 2,3,4,5-Tetrahydrodipicolinate + NAD+ + H2O <=> (2S,4S)-4-Hydroxy-2,3,4,5-tetrahydrodipicolinate + NADH + H+ (R04198, EC 1.17.1.8). Catalysed by 4-hydroxy-tetrahydrodipicolinate reductase: J9537_11740, J9537_15375. Alternatively: 2,3,4,5-Tetrahydrodipicolinate + NADP+ + H2O <=> (2S,4S)-4-Hydroxy-2,3,4,5-tetrahydrodipicolinate + NADPH + H+ (R04199, EC 1.17.1.8). Catalysed by 4-hydroxy-tetrahydrodipicolinate reductase: J9537_11740, J9537_15375.
5) 2,3,4,5-Tetrahydrodipicolinate => N-Succinyl-2-L-amino-6-oxoheptanedioate. Succinyl-CoA + 2,3,4,5-Tetrahydrodipicolinate + H2O <=> CoA + N-Succinyl-2-L-amino-6-oxoheptanedioate (R04365, EC 2.3.1.117). Catalysed by 2,3,4,5-tetrahydropyridine-2,6-dicarboxylate N-succinyltransferase: dapD (J9537_15380).
6) N-Succinyl-2-L-amino-6-oxoheptanedioate <=> N-Succinyl-LL-2,6-diaminoheptanedioate. N-Succinyl-LL-2,6-diaminoheptanedioate + 2-Oxoglutarate <=> N-Succinyl-2-L-amino-6-oxoheptanedioate + L-Glutamate (R04475, EC 2.6.1.17). Catalysed by acetylornithine/N-succinyldiaminopimelate aminotransferase: J9537_07605.
7) N-Succinyl-LL-2,6-diaminoheptanedioate => LL-2,6-Diaminoheptanedioate. N-Succinyl-LL-2,6-diaminoheptanedioate + H2O <=> Succinate + LL-2,6-Diaminoheptanedioate (R02734, EC 3.5.1.18). Catalysed by succinyl-diaminopimelate desuccinylase: J9537_18780.
8) LL-2,6-Diaminoheptanedioate <=> meso-2,6-Diaminoheptanedioate (R02735, EC 5.1.1.7). Catalysed by diaminopimelate epimerase: J9537_20025.
9) meso-2,6-Diaminoheptanedioate => L-Lysine. meso-2,6-Diaminoheptanedioate <=> L-Lysine + CO2 (R00451, EC 4.1.1.20). Catalysed by diaminopimelate decarboxylase: lysA (J9537_20020).

Further reactions
- 2-Oxoadipate <=> L-2-Aminoadipate. L-2-Aminoadipate + 2-Oxoglutarate <=> 2-Oxoadipate + L-Glutamate (R01939, EC 2.6.1.39). Catalysed by 2-aminoadipate transaminase: J9537_09180.
- N-Acetyl-L-2-amino-6-oxopimelate => N6-Acetyl-LL-2,6-diaminoheptanedioate. N6-Acetyl-LL-2,6-diaminoheptanedioate + 2-Oxoglutarate <=> N-Acetyl-L-2-amino-6-oxopimelate + L-Glutamate (R04467, EC 2.6.1.-). Catalysed by aminotransferase: J9537_09420.
- L-2-Amino-6-oxoheptanedioate <=> meso-2,6-Diaminoheptanedioate. meso-2,6-Diaminoheptanedioate + NADP+ + H2O <=> L-2-Amino-6-oxoheptanedioate + Ammonia + NADPH + H+ (R02755, EC 1.4.1.16). Catalysed by diaminopimelate dehydrogenase: J9537_02470.
- meso-2,6-Diaminoheptanedioate => UDP-N-acetylmuramoyl-L-alanyl-gamma-D-glutamyl-meso-2,6-diaminopimelate. ATP + UDP-N-acetylmuramoyl-L-alanyl-D-glutamate + meso-2,6-Diaminoheptanedioate <=> ADP + Orthophosphate + UDP-N-acetylmuramoyl-L-alanyl-gamma-D-glutamyl-meso-2,6-diaminopimelate (R02788, EC 6.3.2.13). Catalysed by UDP-N-acetylmuramoyl-L-alanyl-D-glutamate--2,6-diaminopimelate ligase: J9537_12845.
- UDP-N-acetylmuramoyl-L-alanyl-gamma-D-glutamyl-meso-2,6-diaminopimelate => UDP-N-acetylmuramoyl-L-alanyl-D-glutamyl-6-carboxy-L-lysyl-D-alanyl-D-alanine. ATP + UDP-N-acetylmuramoyl-L-alanyl-gamma-D-glutamyl-meso-2,6-diaminopimelate + D-Alanyl-D-alanine <=> ADP + Orthophosphate + UDP-N-acetylmuramoyl-L-alanyl-D-glutamyl-6-carboxy-L-lysyl-D-alanyl-D-alanine (R04617, EC 6.3.2.10). Catalysed by UDP-N-acetylmuramoyl-tripeptide--D-alanyl-D-alanine ligase: J9537_01605.
- L-Homoserine <=> L-Aspartate 4-semialdehyde. L-Homoserine + NAD+ <=> L-Aspartate 4-semialdehyde + NADH + H+ (R01773, EC 1.1.1.3). Catalysed by homoserine dehydrogenase: J9537_03930.
- L-Homoserine <=> L-Aspartate 4-semialdehyde. L-Homoserine + NADP+ <=> L-Aspartate 4-semialdehyde + NADPH + H+ (R01775, EC 1.1.1.3). Catalysed by homoserine dehydrogenase: J9537_03930.

Name of this pathway: Lysine biosynthesis - Enterococcus raffinosus
KEGG pathway eraf00300
Class: Metabolism > Amino acid metabolism

Modules complete in this genome
- Lysine biosynthesis, DAP dehydrogenase pathway, aspartate => lysine (M00526)
- Lysine biosynthesis, succinyl-DAP pathway, aspartate => lysine (M00016)
